AGORA2 Aerococcus viridans LL1: Selenoamino acid metabolism
Organism: Aerococcus viridans LL1
3 reactions and 5 genes.

reaction | equation | compartment | EC | gene rule | PMID
SEAHCYSHYD: Se-Adenosylselenohomocysteine Hydrolase | H2O + Se-Adenosylselenohomocysteine → Adenosine + Selenohomocysteine | cytosol | 3.3.1.1 | WP_016896380.1 | -
SELNPS: Selenophosphate Synthase | ATP + H2O + Selenide → AMP + phosphate + Selenophosphate | cytosol | 2.7.9.3 | WP_016897642.1 | -
SELCYSS: selenocysteine synthase | Selenophosphate + L-Seryl-tRNA(Sec) → H+ + phosphate + L-Selenocysteinyl-tRNA(Sec) | cytosol | 2.9.1.1 | WP_016898091.1 or Y15_RS0109415 or Y15_RS0105880 | -

Genes: WP_016896380.1, WP_016898091.1, Y15_RS0109415, Y15_RS0105880, WP_016897642.1